A KEGG organism pathway
Organism: Microbacter sp. GSS18 (Prokaryotes > Bacteria > Bacteroidota > Microbacter)
Projected from a reference pathway through KEGG orthologs, so not all of it need apply to this organism.

Reaction sequence 1 (genes listed for only part of it):
Step 1: L-Glutamate => L-Glutamyl-tRNA(Glu). tRNA(Glu) + L-Glutamate + ATP <=> L-Glutamyl-tRNA(Glu) + Diphosphate + AMP (R05578, EC 6.1.1.17). Catalysed by glutamyl-tRNA synthetase: gltX (P0L94_03645).
Step 2: L-Glutamyl-tRNA(Glu) => (S)-4-Amino-5-oxopentanoate. L-Glutamyl-tRNA(Glu) + NADPH + H+ <=> (S)-4-Amino-5-oxopentanoate + tRNA(Glu) + NADP+ (R04109, EC 1.2.1.70). Catalysed by glutamyl-tRNA reductase: P0L94_02150.
Step 3: (S)-4-Amino-5-oxopentanoate => 5-Aminolevulinate. 5-Aminolevulinate <=> (S)-4-Amino-5-oxopentanoate (R02272, EC 5.4.3.8). Catalysed by glutamate-1-semialdehyde 2,1-aminomutase: P0L94_02180, P0L94_14100.
Step 4: 5-Aminolevulinate => Porphobilinogen. 2 5-Aminolevulinate <=> Porphobilinogen + 2 H2O (R00036, EC 4.2.1.24). Catalysed by porphobilinogen synthase: hemB (P0L94_02175).
Step 5: Porphobilinogen => Hydroxymethylbilane. 4 Porphobilinogen + H2O <=> Hydroxymethylbilane + 4 Ammonia (R00084, EC 2.5.1.61). Catalysed by hydroxymethylbilane synthase: hemC (P0L94_02170).
Step 6: Hydroxymethylbilane => Uroporphyrinogen III. Hydroxymethylbilane <=> Uroporphyrinogen III + H2O (R03165, EC 4.2.1.75). Catalysed by uroporphyrinogen-III synthase: P0L94_06700, P0L94_12435.
Step 7: Uroporphyrinogen III => Coproporphyrinogen III. Uroporphyrinogen III <=> Coproporphyrinogen III + 4 CO2 (R03197, EC 4.1.1.37). Catalysed by uroporphyrinogen decarboxylase: hemE (P0L94_02155).
Step 8: Coproporphyrinogen III => Protoporphyrinogen IX. Reaction R03220 or R06895. No gene is listed for this step.
Step 9: Protoporphyrinogen IX => Protoporphyrin. Protoporphyrinogen IX + 3 Oxygen <=> Protoporphyrin + 3 Hydrogen peroxide (R03222, EC 1.3.3.4). Catalysed by protoporphyrinogen/coproporphyrinogen III oxidase: P0L94_12455. Alternatively: Protoporphyrinogen IX + 3 Quinone <=> Protoporphyrin + 3 Hydroquinone (R09489, EC 1.3.5.3). Catalysed by menaquinone-dependent protoporphyrinogen oxidase: P0L94_11135.
Step 10: Protoporphyrin => Heme. Protoporphyrin + Fe2+ <=> Heme + 2 H+ (R00310, EC 4.98.1.1). Catalysed by protoporphyrin/coproporphyrin ferrochelatase: P0L94_04195.

Reaction sequence 2 (genes listed for only part of it):
Step 1: L-Glutamyl-tRNA(Glu) => (S)-4-Amino-5-oxopentanoate. Reaction R04109 (P0L94_02150), as in step 2 of reaction sequence 1.
Step 2: (S)-4-Amino-5-oxopentanoate => 5-Aminolevulinate. Reaction R02272 (P0L94_02180, P0L94_14100), as in step 3 of reaction sequence 1.
Step 3: 5-Aminolevulinate => Porphobilinogen. Reaction R00036 (hemB), as in step 4 of reaction sequence 1.
Step 4: Porphobilinogen => Hydroxymethylbilane. Reaction R00084 (hemC), as in step 5 of reaction sequence 1.
Step 5: Hydroxymethylbilane => Uroporphyrinogen III. Reaction R03165 (P0L94_06700, P0L94_12435), as in step 6 of reaction sequence 1.
Step 6: Uroporphyrinogen III => Coproporphyrinogen III. Reaction R03197 (hemE), as in step 7 of reaction sequence 1.
Step 7: Coproporphyrinogen III => Coproporphyrin III. Coproporphyrinogen III + 3 Oxygen <=> Coproporphyrin III + 3 Hydrogen peroxide (R04178, EC 1.3.3.15). Catalysed by protoporphyrinogen/coproporphyrinogen III oxidase: P0L94_12455.
Step 8: Coproporphyrin III => Fe-coproporphyrin III. Fe-coproporphyrin III + 2 H+ <=> Coproporphyrin III + Fe2+ (R11329, EC 4.99.1.9). Catalysed by protoporphyrin/coproporphyrin ferrochelatase: P0L94_04195.
Step 9: Fe-coproporphyrin III => Heme. Reaction R11522. No gene is listed for this step.

Further reactions:
- Uroporphyrinogen III => Precorrin 2. 2 S-Adenosyl-L-methionine + Uroporphyrinogen III <=> 2 S-Adenosyl-L-homocysteine + Precorrin 2 (R03194, EC 2.1.1.107). Catalysed by uroporphyrin-III C-methyltransferase: cobA (P0L94_06705), cobA (P0L94_13560).
- Uroporphyrinogen I => Coproporphyrinogen I. Uroporphyrinogen I <=> Coproporphyrinogen I + 4 CO2 (R04972, EC 4.1.1.37). Catalysed by uroporphyrinogen decarboxylase: hemE.
- Protoporphyrin => Magnesium protoporphyrin. ATP + Protoporphyrin + Magnesium cation + H2O <=> ADP + Orthophosphate + Magnesium protoporphyrin + 2 H+ (R03877, EC 6.6.1.1). Catalysed by magnesium chelatase subunit I: P0L94_00750.
- Fe2+ => Fe3+. Oxygen + 4 Fe2+ + 4 H+ <=> 4 Fe3+ + 2 H2O (R00078, EC 1.16.3.1). Catalysed by bacterioferritin B: P0L94_16995.
- Bilirubin beta-diglucuronide => D-Urobilinogen. Bilirubin beta-diglucuronide + 2 H2O + 3 Reduced acceptor <=> D-Urobilinogen + 2 D-Glucuronate + 3 Acceptor (R04979, EC 3.2.1.31). Catalysed by beta-glucuronidase: uidA (P0L94_16495).
- Biliverdin => Bilirubin. Bilirubin + Oxidised coenzyme F420-(gamma-Glu)n <=> Biliverdin + Reduced coenzyme F420-(gamma-Glu)n (R12481, EC 1.3.98.-). Catalysed by F420H(2)-dependent biliverdin reductase: P0L94_16245.
- Heme => Heme O. Heme + H2O + trans,trans-Farnesyl diphosphate <=> Heme O + Diphosphate (R07411, EC 2.5.1.141). Catalysed by heme o synthase: P0L94_05805.
- Heme O => Heme A. Heme O + H2O + 2 Acceptor <=> Heme A + 2 Reduced acceptor (R07412, EC 1.17.99.9). Catalysed by heme a synthase: P0L94_05790.

Name of this pathway: Porphyrin metabolism - Microbacter sp. GSS18
KEGG pathway mica00860
Class: Metabolism > Metabolism of cofactors and vitamins

Porphyrins are a group of chemical compounds with the backbone ring structure consisting of four linked pyrrole units. Metal complexes of porphyrins, as well as those of corrinoids with the one-carbon shorter ring structure, play important biological roles. They include iron-containing heme, magnesium-containing chlorophyll, nickel-containing coenzyme F430 and cobalt-containing cobamide (such as vitamin B12 coenzyme) as shown in this map.
